# Phototransduction - fly - Ceratosolen solmsi marchali (fig wasp)
KEGG pathway csol04745
Organism: Ceratosolen solmsi marchali (fig wasp) (Eukaryotes > Animals > Insects > Hymenoptera)
Projected from a reference pathway through KEGG orthologs, so not all of it need apply to this organism.
Class: Organismal Systems > Sensory system

[Interactions and regulation (reference wiring, genes placed by orthology)]
  105362097 [CALM]/105363290 [CALM]/105362629 [CALM] binds ninaC.
  ninaC binds 105359224 [ACTB_G1].
  Arr2 binds ninaC.
  Galphaq/Gbeta76C/Ggamma30A activates Plc21C/105365614 [PLCB]/105359615 [PLCB].
  Plc21C/105365614 [PLCB]/105359615 [PLCB] activates Diacylglycerol and D-myo-Inositol 1,4,5-trisphosphate.
  Diacylglycerol activates Pkc53E.
  Pkc53E activates Trpgamma/trp by phosphorylation.
  D-myo-Inositol 1,4,5-trisphosphate activates 105359496 [ITPR1].
  CaMKII inhibits Arr2 by phosphorylation.
  Arachidonate activates Trpgamma/trp.
  Calcium cation activates Pkc53E.
  Calcium cation binds 105362097 [CALM]/105363290 [CALM]/105362629 [CALM].
  Arr2 changes state to Arr2.
  Calcium cation acts indirectly on Trpgamma/trp.

[Genes]
  Galphaq (105361773): guanine nucleotide-binding protein G(q) subunit alpha isoform X1 [K04634]
  Gbeta76C (105360323): guanine nucleotide-binding protein subunit beta-2 [K07972]
  Ggamma30A (105365355): guanine nucleotide-binding protein subunit gamma-e [K04547]
  105365614: 1-phosphatidylinositol 4,5-bisphosphate phosphodiesterase-like [K05858; EC 3.1.4.11]
  Plc21C (105364771): 1-phosphatidylinositol 4,5-bisphosphate phosphodiesterase classes I and II [K05858; EC 3.1.4.11]
  105359615: 1-phosphatidylinositol 4,5-bisphosphate phosphodiesterase-like [K05858; EC 3.1.4.11]
  Trpgamma (105366727): transient receptor potential-gamma protein isoform X1 [K04967]
  trp (105364627): transient receptor potential protein [K04967]
  trpl (105365524): LOW QUALITY PROTEIN: transient-receptor-potential-like protein [K13803]
  Pkc53E (105364907): protein kinase C, brain isozyme isoform X1 [K02677; EC 2.7.11.13]
  105362097: calmodulin isoform X1 [K02183]
  105363290: LOW QUALITY PROTEIN: calmodulin-like protein 4 [K02183]
  105362629: neo-calmodulin-like isoform X1 [K02183]
  ninaC (105364354): neither inactivation nor afterpotential protein C [K08834; EC 2.7.11.1]
  105359224: actin-5C [K05692]
  Arr2 (105362975): arrestin homolog [K13805]
  105359496: inositol 1,4,5-trisphosphate receptor [K04958]
  Gprk1 (105363982): G protein-coupled receptor kinase 1 [K00910; EC 2.7.11.15]
  CaMKII (105364037): calcium/calmodulin-dependent protein kinase type II alpha chain isoform X1 [K04515; EC 2.7.11.17]
  105359723: sn1-specific diacylglycerol lipase beta-like isoform X1 [K13806; EC 3.1.1.116]
  inaE (105365387): sn1-specific diacylglycerol lipase alpha [K13806; EC 3.1.1.116]
